Urea degradation in Caballeronia concitans

Class: Nitrogen metabolism. Proteins placed by automatic annotation (unreviewed entries).

Sub-pathway: CO(2) and NH(3) from urea (urease route)
Step 1 of 1: urease (EC 3.5.1.5). Genes: ureB (AWB72_03300, A0A658QZ16), ureA (AWB72_03299, A0A658QZ62), ureC (AWB72_03301, A0A658QZ72)
  urea + 2 H2O + H(+) = hydrogencarbonate + 2 NH4(+) [RHEA:20557]
